Programmed Cell Death

Organism: Danio rerio
Source: Reactome R-DRE-5357801; GO: programmed cell death (GO:0012501)

Inferred computationally, by protein orthology, from the curated human pathway; names of forms and residue numbers follow that pathway's proteins.

PMID: 18414491, 25236395

Sub-pathways:
- Apoptosis
- Regulated Necrosis

Members (sub-pathways included) (94): A0A0R4IJE4, A0A140LGZ1, A0A140LH11, A0A8M9PY87, E7F5A4, E7F8J2, E7FAK0, E9QFU6, F1QD95, LOC100004321, R4GEY3, acin1b, apaf1, apc, apip, badb, bcap31, bcl2b, bcl2l1, bida, birc2, casp10, casp3a, casp6a, casp7, casp9, cdh1, ctnnb1, cycsb, dcc, dffa, dffb, diabloa, dnm1l, dsg2.1, dspa, fadd, faslg, fnta, gas2b, gsdmeb, gsnb, gzm3, gzm3.3, gzm3.4, h1-0, h1l1, histh1l1, hmgb1a, hmgb2a, il1fma, kpnb1, lmna, lmnb1, mapk1, mapk3, nmt1a, oclna, oma1, opa1, pkp1b, pmaip1, ppp3cca, ppp3r1b, prkcda, pycard, ripk1l, satb1a, septin4a, si:ch211-212d10.1, si:ch73-368j24.11, si:ch73-368j24.12, si:ch73-74h11.1, si:dkey-10c21.1, si:dkey-23a13.17, sptan1, stk24b, stk26, tnfsf10, tradd, traf2b, viml, xiap, ywhaba, ywhabb, ywhae1, ywhag1, ywhag2, ywhah, ywhaqa, ywhaqb, zgc:110425, zgc:153405, zgc:162239